Pathway: Monobactam biosynthesis - Kosakonia oryzendophytica
KEGG pathway koo00261
Organism: Kosakonia oryzendophytica (Prokaryotes > Bacteria > Enterobacteria > Kosakonia)
Derived from the reference map by orthology, which does not show that the pathway is active here.
Only part of this genome's gene assignments is listed here.
Class: Metabolism > Biosynthesis of other secondary metabolites

Reactions
L-Aspartate => 4-Phospho-L-aspartate. ATP + L-Aspartate <=> ADP + 4-Phospho-L-aspartate (R00480, EC 2.7.2.4). Catalysed by aspartate kinase: lysC (O9K67_12870), lysC (O9K67_23100); bifunctional aspartokinase / homoserine dehydrogenase 1: thrA (O9K67_21010).
Sulfate => Adenylyl sulfate. ATP + Sulfate <=> Diphosphate + Adenylyl sulfate (R00529, EC 2.7.7.4). Catalysed by sulfate adenylyltransferase subunit 1: cysN (O9K67_04750); sulfate adenylyltransferase subunit 2: cysD (O9K67_04745).
(2S,4S)-4-Hydroxy-2,3,4,5-tetrahydrodipicolinate => 2,3,4,5-Tetrahydrodipicolinate. 2,3,4,5-Tetrahydrodipicolinate + NAD+ + H2O <=> (2S,4S)-4-Hydroxy-2,3,4,5-tetrahydrodipicolinate + NADH + H+ (R04198, EC 1.17.1.8). Catalysed by 4-hydroxy-tetrahydrodipicolinate reductase: dapB (O9K67_20895).
(2S,4S)-4-Hydroxy-2,3,4,5-tetrahydrodipicolinate => 2,3,4,5-Tetrahydrodipicolinate. 2,3,4,5-Tetrahydrodipicolinate + NADP+ + H2O <=> (2S,4S)-4-Hydroxy-2,3,4,5-tetrahydrodipicolinate + NADPH + H+ (R04199, EC 1.17.1.8). Catalysed by 4-hydroxy-tetrahydrodipicolinate reductase: dapB.
Tabtoxinine-beta-lactam => N1-Acetyl-tabtoxinine-beta-lactam. Acetyl-CoA + Tabtoxinine-beta-lactam <=> CoA + N1-Acetyl-tabtoxinine-beta-lactam (R10893, EC 2.3.1.-). Catalysed by acetyltransferase: O9K67_23380.

Other genes on the map
asd (O9K67_01850): aspartate-semialdehyde dehydrogenase [K00133; EC 1.2.1.11]
